L-proline degradation into L-glutamate in Streptomyces triticagri

Class: Amino-acid degradation. Proteins placed by automatic annotation (unreviewed entries).

Sub-pathway: L-glutamate from L-proline
Step 1 of 2: proline dehydrogenase (EC 1.5.5.2). Genes: DY218_02535 (A0A372MCF6)
  L-proline + a quinone = (S)-1-pyrroline-5-carboxylate + a quinol + H(+) [RHEA:23784]
Step 2 of 2: L-glutamate gamma-semialdehyde dehydrogenase (EC 1.2.1.88). Genes: pruA (DY218_02530, A0A372MB55)
  L-glutamate 5-semialdehyde + NAD(+) + H2O = L-glutamate + NADH + 2 H(+) [RHEA:30235]
